Propanoate metabolism - Selenomonas dianae
KEGG pathway sdia00640
Organism: Selenomonas dianae (Prokaryotes > Bacteria > other Bacillota > Selenomonas)
Projected from a reference pathway through KEGG orthologs, so not all of it need apply to this organism.
Class: Metabolism > Carbohydrate metabolism

Propanoyl-CoA metabolism, propanoyl-CoA => succinyl-CoA (module M00741, partly present)
1) Propanoyl-CoA => (S)-Methylmalonyl-CoA. Reaction R01859. No gene is listed for this step.
2) (S)-Methylmalonyl-CoA <=> (R)-Methylmalonyl-CoA. (R)-Methylmalonyl-CoA <=> (S)-Methylmalonyl-CoA (R02765, EC 5.1.99.1). Catalysed by methylmalonyl-CoA/ethylmalonyl-CoA epimerase: mce (QU667_09530).
3) (R)-Methylmalonyl-CoA <=> Succinyl-CoA (R00833, EC 5.4.99.2). Catalysed by methylmalonyl-CoA mutase: scpA (QU667_10125), QU667_10130; methylmalonyl-CoA mutase, N-terminal domain: QU667_09545; methylmalonyl-CoA mutase, C-terminal domain: QU667_09540.

Further reactions
  2-Oxobutanoate <=> Propanoyl-CoA. 2-Oxobutanoate + CoA <=> Propanoyl-CoA + Formate (R06987, EC 2.3.1.54). Catalysed by formate C-acetyltransferase: pflB (QU667_09790).
  beta-Alanine <=> 3-Oxopropanoate. beta-Alanine + 2-Oxoglutarate <=> 3-Oxopropanoate + L-Glutamate (R00908, EC 2.6.1.19). Catalysed by 4-aminobutyrate aminotransferase / (S)-3-amino-2-methylpropionate transaminase / 5-aminovalerate transaminase: QU667_07970.
  Succinate <=> Succinyl-CoA. ATP + Succinate + CoA <=> ADP + Orthophosphate + Succinyl-CoA (R00405, EC 6.2.1.5). Catalysed by succinyl-CoA synthetase alpha subunit: sucD (QU667_01305); succinyl-CoA synthetase beta subunit: sucC (QU667_01310).
  2-Hydroxybutanoic acid <=> 2-Oxobutanoate. 2-Hydroxybutanoic acid + NAD+ <=> 2-Oxobutanoate + NADH + H+ (R01000, EC 1.1.1.27). Catalysed by L-lactate dehydrogenase: QU667_00720.
